# Photosynthesis > photophosphorylation > chlororespiration > NADH dehydrogenase-like (NDH) complex > assembly and maintenance > assembly factor (CRR6)

Organism: Fragaria vesca
Source: MapMan bin assignment (PLAZA 5.0)

Genes assigned to this bin (1):
- FvH4_1g01870

Identifier: 1.1.8.1.6.5
Parent bin: Photosynthesis > photophosphorylation > chlororespiration > NADH dehydrogenase-like (NDH) complex > assembly and maintenance
